Vesicle trafficking > post-Golgi trafficking > vesicle tethering > RAB-GTPase membrane association > RAB-GTPase geranylgeranyltransferase (RGT) complex > subunit alpha
Prasinoderma coloniale, MapMan bin assignment (PLAZA 5.0)

Identifier: 22.3.4.4.1.1
Parent bin: Vesicle trafficking > post-Golgi trafficking > vesicle tethering > RAB-GTPase membrane association > RAB-GTPase geranylgeranyltransferase (RGT) complex

Genes assigned to this bin (1):
- PRCOL_00003254
